One subsystem of Path2Models BMID000000141736, a genome-scale metabolic model of Sclerotinia sclerotiorum (strain ATCC 18683 / 1980 / Ss-1): 1 reaction and 3 genes.
The model assigns no subsystems; reactions are grouped by the KEGG pathway of their KEGG reaction, so a group may be only a fragment of its pathway. Arrows are two-way because the pipeline did not curate directions.

reaction | equation | compartment | EC | gene rule | PMID
ATP:D-glucose 6-phosphotransferase | H(+) + beta-D-glucose 6-phosphate(2-) + ADP ⇌ ATP + D-glucopyranose | intracellular | 2.7.1.1, 2.7.1.2 | SS1G_01273 or SS1G_05407 or SS1G_12834 | -

Genes: SS1G_01273, SS1G_05407, SS1G_12834

Subsystem: Butirosin and neomycin biosynthesis